Purine nucleoside salvage in Thermococcus thioreducens

Class: Purine metabolism. Proteins placed by automatic annotation (unreviewed entries).

Member: purine-nucleoside phosphorylase (EC 2.4.2.1). Genes: A3L14_02800 (A0A0Q2XKS4)
  a purine D-ribonucleoside + phosphate = a purine nucleobase + alpha-D-ribose 1-phosphate [RHEA:19805]
